UDP-N-acetyl-alpha-D-glucosamine biosynthesis in Salicibibacter kimchii

Class: Nucleotide-sugar biosynthesis. Proteins placed by automatic annotation (unreviewed entries).

Sub-pathway: UDP-N-acetyl-alpha-D-glucosamine from N-acetyl-alpha-D-glucosamine 1-phosphate
Step 1 of 1: UDP-N-acetylglucosamine diphosphorylase (EC 2.7.7.23); glucosamine-1-phosphate N-acetyltransferase (EC 2.3.1.157). Genes: glmU (DT065_11510, A0A345C056)
  N-acetyl-alpha-D-glucosamine 1-phosphate + UTP + H(+) = UDP-N-acetyl-alpha-D-glucosamine + diphosphate [RHEA:13509]
  alpha-D-glucosamine 1-phosphate + acetyl-CoA = N-acetyl-alpha-D-glucosamine 1-phosphate + CoA + H(+) [RHEA:13725]
